Pathway: Tryptophan metabolism - Methanosalsum zhilinae
KEGG pathway mzh00380
Organism: Methanosalsum zhilinae (Prokaryotes > Archaea > Methanobacteriota > Methanosalsum)
The steps and any description are KEGG's general ones. This genome's genes are matched to them by orthology.
Class: Metabolism > Amino acid metabolism

Reactions:
- 3-Hydroxyanthranilate => Cinnavalininate. 2 3-Hydroxyanthranilate + 4 Oxygen <=> Cinnavalininate + 2 Superoxide + 2 Hydrogen peroxide + 2 H+ (R02670, EC 1.11.1.6). Catalysed by catalase: Mzhil_1695.
- Indole-3-acetaldehyde => Indole-3-acetate. Indole-3-acetaldehyde + NAD+ + H2O <=> Indole-3-acetate + NADH + H+ (R02678, EC 1.2.1.3). Catalysed by aldehyde dehydrogenase (NAD+): Mzhil_0364.
- Acetoacetyl-CoA => Acetyl-CoA. 2 Acetyl-CoA <=> CoA + Acetoacetyl-CoA (R00238, EC 2.3.1.9). Catalysed by acetyl-CoA C-acetyltransferase: Mzhil_1871.
- 5-Hydroxyindoleacetaldehyde => 5-Hydroxyindoleacetate. 5-Hydroxyindoleacetaldehyde + NAD+ + H2O <=> 5-Hydroxyindoleacetate + H+ + NADH (R04903, EC 1.2.1.3). Catalysed by aldehyde dehydrogenase (NAD+): Mzhil_0364.
